Organism: Salvia bowleyana
Source: MapMan bin assignment (PLAZA 5.0)

ETF electron transfer flavoprotein heterodimer (2):
SalBow3G1824, SalBow6G5624

MapMan bin: Amino acid metabolism > degradation > branched-chain amino acid > acyl-CoA dehydrogenase oxidation
Identifier: 4.2.7.8
Parent bin: Amino acid metabolism > degradation > branched-chain amino acid
Child terms with annotated genes: Amino acid metabolism > degradation > branched-chain amino acid > acyl-CoA dehydrogenase oxidation > ETF electron transfer flavoprotein heterodimer (2)
